# Flagellar assembly - Deinococcus taeanensis
KEGG pathway dtae02040
Organism: Deinococcus taeanensis (Prokaryotes > Bacteria > Deinococcota > Deinococcus)
The steps and any description are KEGG's general ones. This genome's genes are matched to them by orthology.
Class: Cellular Processes > Cell motility

[Genes]
LAJ19_13555: transporter substrate-binding domain-containing protein [K02424]
rpoD (LAJ19_07960): RNA polymerase sigma factor RpoD [K03086]
LAJ19_15785: sigma-70 family RNA polymerase sigma factor [K03086]
